Thiamine diphosphate biosynthesis in Amorphotheca resinae ATCC 22711

Class: Cofactor biosynthesis. Proteins placed by automatic annotation (unreviewed entries).

Sub-pathway: thiamine diphosphate from thiamine
Step 1 of 1: thiamine diphosphokinase (EC 2.7.6.2). Genes: M430DRAFT_35614 (A0A2T3B0X4)
  thiamine + ATP = thiamine diphosphate + AMP + H(+) [RHEA:11576]

Sub-pathway: thiamine phosphate from 4-amino-2-methyl-5-diphosphomethylpyrimidine and 4-methyl-5-(2-phosphoethyl)-thiazole
Step 1 of 1: thiamine phosphate synthase (EC 2.5.1.3); hydroxyethylthiazole kinase (EC 2.7.1.50). Genes: M430DRAFT_145174 (A0A2T3AVJ8)
  2-[(2R,5Z)-2-carboxy-4-methylthiazol-5(2H)-ylidene]ethyl phosphate + 4-amino-2-methyl-5-(diphosphooxymethyl)pyrimidine + 2 H(+) = thiamine phosphate + CO2 + diphosphate [RHEA:47844]
  4-methyl-5-(2-phosphooxyethyl)-thiazole + 4-amino-2-methyl-5-(diphosphooxymethyl)pyrimidine + H(+) = thiamine phosphate + diphosphate [RHEA:22328]
  2-(2-carboxy-4-methylthiazol-5-yl)ethyl phosphate + 4-amino-2-methyl-5-(diphosphooxymethyl)pyrimidine + 2 H(+) = thiamine phosphate + CO2 + diphosphate [RHEA:47848]
  5-(2-hydroxyethyl)-4-methylthiazole + ATP = 4-methyl-5-(2-phosphooxyethyl)-thiazole + ADP + H(+) [RHEA:24212]

Not placed at a step:
Member. Genes: M430DRAFT_98585 (A0A2T3B5U1)
  N(6)-(pyridoxal phosphate)-L-lysyl-[4-amino-5-hydroxymethyl-2-methylpyrimidine phosphate synthase] + L-histidyl-[4-amino-5-hydroxymethyl-2-methylpyrimidine phosphate synthase] + 2 Fe(3+) + 4 H2O = L-lysyl-[4-amino-5-hydroxymethyl-2-methylpyrimidine phosphate synthase] + (2S)-2-amino-5-hydroxy-4-oxopentanoyl-[4-amino-5-hydroxymethyl-2-methylpyrimidine phosphate synthase] + 4-amino-2-methyl-5-(phosphooxymethyl)pyrimidine + 3-oxopropanoate + 2 Fe(2+) + 2 H(+) [RHEA:65756]
